Protein lipoylation via exogenous pathway in Paenibacillus lautus

Class: Protein modification. Proteins placed by automatic annotation (unreviewed entries).

Sub-pathway: protein N(6)-(lipoyl)lysine from lipoate
Step 1 of 2: lipoate--protein ligase (EC 6.3.1.20). Genes: D5F53_04045 (A0A2A5LEV3)
  L-lysyl-[lipoyl-carrier protein] + (R)-lipoate + ATP = N(6)-[(R)-lipoyl]-L-lysyl-[lipoyl-carrier protein] + AMP + diphosphate + H(+) [RHEA:49288]
